Ketogluconate Metabolism (SMP0467294)

Organism: Pseudoflavonifractor capillosus ATCC 29799
Category: Metabolite Pathway / Metabolic
Propagated by homology from SMP0002017

Proteins
Reductase; Uncharacterized protein; Shikimate kinase; Dihydroxy-acid dehydratase; Aldolase; 3-hydroxyisobutyrate dehydrogenase

Genes in the diagram
BACCAP_00051, pdxB, BACCAP_01399, BACCAP_00536, aroK, ilvD, eda, BACCAP_02283, BACCAP_00582

Compounds and other labels in the diagram
2,5-Diketo-D-gluconate; 2-Keto-3-deoxy-6-phosphogluconic acid; 2-Keto-L-gluconate; 5-Keto-D-gluconate; Adenosine diphosphate; Adenosine triphosphate; Carbon dioxide; D-Glyceraldehyde 3-phosphate; D-Ribulose 5-phosphate; gluconate 6-phosphate; Gluconic acid; Hydrogen Ion; L-Idonate; NADP; NADPH; Protein; Pyruvic acid; Water

Summary
The ketogluconate metabolism starts with the degradation of 2,5-didehydro-D-gluconate either through a NADPH dependent 2,5-diketo-D-gluconate reductase resulting in the release of a NADP and 5-dehydro-D-gluconate or through a NADPH dependent 2,5-diketo-D-gluconate reductase protein complex resulting in the release of a NADP and a 2-keto-L-gulonate. The 2-keto-L-gulonate interacts with a NADPH 2-keto-L-gulonate reductase resulting in a NADP and a L-idonate. The L-idonate interacts with a NADP L-idonate 5-dehydrogenase resulting in the release of hydrogen ion, a NADPH and a 5-dehydro-D-gluconate. The 5-dehydro-D-gluconate interacts with a NADPH driven 5-keto-D-gluconate 5-reductase resulting in the release of a NADP and a D-gluconate. The other way to produce D-gluconate is by having 2,5-Didehydro-D-gluconate interacting with a NADPH and hydrogen ion resulting in the release of a NADP and a 2-keto-D-gluconate which then interact with NADPH a 2-keto-D-gluconate reductase resulting in a NADP and a D-gluconate The D-gluconate is phosphorylated by an ATP driven D-gluconate kinase resulting in a ADP, a hydrogen ion and a D-gluconate 6-phosphate. This compound can either join the Entner-Doudoroff pathway or be metabolized by a NADP dependent 6-phosphogluconate dehydrogenase resulting in a NADPH, a carbon dioxide and a D-ribulose 5-phosphate. The Entner-doudoroff pathway is dehydrated by a phosphogluconate dehydratase resulting in a water molecule and a 2-dehydro-3-deoxy-D-gluconate 6-phosphate. This compound then interacts with a 2-keto-3-deoxygluconate 6-phosphate aldolase resulting in a D-glyceraldehyde 3-phosphate and a pyruvic acid. The d-glyceraldehyde 3-phosphate is incorporated into a glycolysis while the pyruvic acid is decarboxylated into acetyl CoA